Cortisol synthesis and secretion - Macaca fascicularis (crab-eating macaque)
KEGG pathway mcf04927
Organism: Macaca fascicularis (crab-eating macaque) (Eukaryotes > Animals > Mammals > Primates)
Derived from the reference map by orthology, which does not show that the pathway is active here.
Class: Organismal Systems > Endocrine system

Cortisol is the main endogenous glucocorticoid, which affects a plethora of physiological functions, e.g., lipid and glucose metabolism, metabolic homeostasis and adaptation to stress. Cortisol production is primarily regulated by corticotropin (ACTH) in zona fasciculata. The stimulatory effect of ACTH on cortisol synthesis depends on cAMP dependent signaling, but also involves membrane depolarization and increased cytosolic Ca2+. Each of cAMP and Ca2+ induces the expression of StAR, stimulating intramitochondrial cholesterol transfer, as well as the steroidogenic enzymes in the pathway from cholesterol to cortisol (e.g., CHE, CYP17A1, CYP11B1).

Interactions and regulation (reference wiring, genes placed by orthology):
- MC2R binds MRAP.
- POMC activates MC2R.
- MC2R activates GNAS/107126444 [GNAS].
- GNAS/107126444 [GNAS] activates ADCY1 group (ADCY1, ADCY2, ADCY3, ADCY4, ADCY5, ADCY6, ADCY7, ADCY8, ADCY9).
- ADCY1 group activates 3',5'-Cyclic AMP.
- 3',5'-Cyclic AMP activates PRKACB/PRKACG/PRKACA.
- PRKACB/PRKACG/PRKACA inhibits KCNK2.
- PRKACB/PRKACG/PRKACA activates NR5A1, NR4A1, SP1, PBX1 and CREB1 group (CREB1, ATF2, ATF4, CREB3L4, CREB3L3, CREB3, CREB3L1, CREB3L2, CREB5, ATF6B).
- NR5A1 induces expression of CYP11B1, CYP17A1, STAR and NCEH1.
- KCNK2 indirectly activates CACNA1G/CACNA1H/CACNA1I.
- CREB1 group induces expression of STAR, CYP11B1, CYP17A1 and NCEH1.
- PBX1 induces expression of CYP11B1, CYP17A1, STAR and NCEH1.
- SP1 induces expression of CYP11B1, CYP17A1, STAR and NCEH1.
- NR4A1 induces expression of CYP11B1, CYP17A1, STAR and NCEH1.
- AGT activates AGTR1.
- AGTR1 activates GNAQ/GNA11.
- GNAQ/GNA11 activates PLCB4 group (PLCB4, PLCB3, PLCB2, PLCB1).
- GNAQ/GNA11 indirectly inhibits KCNK2.
- PLCB4 group activates D-myo-Inositol 1,4,5-trisphosphate.
- D-myo-Inositol 1,4,5-trisphosphate activates ITPR1/ITPR2/ITPR3.
- NR0B1 inhibits NR5A1.
- Calcium cation inhibits KCNK2.

Genes:
- 102129873: LOW QUALITY PROTEIN: 3 beta-hydroxysteroid dehydrogenase/Delta 5-->4-isomerase type 1-like [K00070; EC 1.1.1.145, 5.3.3.1]
- 102133592: 3 beta-hydroxysteroid dehydrogenase/Delta 5-->4-isomerase type 1 [K00070; EC 1.1.1.145, 5.3.3.1]
- 102134747: 3 beta-hydroxysteroid dehydrogenase/Delta 5-->4-isomerase type 1-like [K00070; EC 1.1.1.145, 5.3.3.1]
- HSD3B2 (102135110): 3 beta-hydroxysteroid dehydrogenase/Delta 5-->4-isomerase type 2 [K00070; EC 1.1.1.145, 5.3.3.1]
- CYP11B1 (102136659): cytochrome P450 11B1, mitochondrial [K00497; EC 1.14.15.4]
- CYP11A1 (102120640): cholesterol side-chain cleavage enzyme, mitochondrial isoform X1 [K00498; EC 1.14.15.6]
- CYP17A1 (102133235): steroid 17-alpha-hydroxylase/17,20 lyase isoform X1 [K00512; EC 1.14.14.19, 1.14.14.32]
- CYP21A2 (102130610): steroid 21-hydroxylase [K00513; EC 1.14.14.16]
- AGTR1 (102130940): type-1 angiotensin II receptor isoform X1 [K04166]
- MC2R (102138088): adrenocorticotropic hormone receptor [K04200]
- PRKACB (101926461): cAMP-dependent protein kinase catalytic subunit beta isoform X3 [K04345; EC 2.7.11.11]
- PRKACG (102117414): cAMP-dependent protein kinase catalytic subunit gamma [K04345; EC 2.7.11.11]
- PRKACA (102142443): cAMP-dependent protein kinase catalytic subunit alpha [K04345; EC 2.7.11.11]
- ATF4 (102117938): cyclic AMP-dependent transcription factor ATF-4 [K04374]
- ATF2 (101925838): cyclic AMP-dependent transcription factor ATF-2 isoform X1 [K04450]
- NR4A1 (102146285): nuclear receptor subfamily 4immunitygroup A member 1 isoform X1 [K04465]
- GNAS (102145630): guanine nucleotide-binding protein G(s) subunit alpha isoform X15 [K04632]
- 107126444: neuroendocrine secretory protein 55 [K04632]
- GNAQ (102130397): guanine nucleotide-binding protein G(q) subunit alpha isoform X1 [K04634]
- GNA11 (102123885): guanine nucleotide-binding protein subunit alpha-11 [K04635]
- SP1 (102115996): transcription factor Sp1 isoform X3 [K04684]
- CACNA1C (101865175): voltage-dependent L-type calcium channel subunit alpha-1C isoform X4 [K04850]
- CACNA1D (102138213): voltage-dependent L-type calcium channel subunit alpha-1D isoform X10 [K04851]
- CACNA1F (102119841): voltage-dependent L-type calcium channel subunit alpha-1F isoform X1 [K04853]
- CACNA1G (101925139): voltage-dependent T-type calcium channel subunit alpha-1G isoform X1 [K04854]
- CACNA1H (102138731): voltage-dependent T-type calcium channel subunit alpha-1H isoform X4 [K04855]
- CACNA1I (102138964): LOW QUALITY PROTEIN: voltage-dependent T-type calcium channel subunit alpha-1I [K04856]
- CACNA1S (102131553): voltage-dependent L-type calcium channel subunit alpha-1S isoform X1 [K04857]
- KCNA4 (102120401): potassium voltage-gated channel Shaker-related subfamily A member 4 [K04877]
- KCNK2 (102146456): potassium channel subfamily K member 2 isoform X1 [K04913]
- KCNK3 (102139139): potassium channel subfamily K member 3 [K04914]
- ITPR1 (101865389): inositol 1,4,5-trisphosphate-gated calcium channel ITPR1 isoform X2 [K04958]
- ITPR2 (102115744): inositol 1,4,5-trisphosphate-gated calcium channel ITPR2 isoform X1 [K04959]
- ITPR3 (102116003): inositol 1,4,5-trisphosphate-gated calcium channel ITPR3 isoform X1 [K04960]
- POMC (102127286): pro-opiomelanocortin [K05228]
- PLCB4 (101925220): 1-phosphatidylinositol 4,5-bisphosphate phosphodiesterase beta-4 isoform X2 [K05858; EC 3.1.4.11]
- PLCB3 (102123165): 1-phosphatidylinositol 4,5-bisphosphate phosphodiesterase beta-3 [K05858; EC 3.1.4.11]
- PLCB2 (102136896): 1-phosphatidylinositol 4,5-bisphosphate phosphodiesterase beta-2 isoform X1 [K05858; EC 3.1.4.11]
- PLCB1 (102140615): 1-phosphatidylinositol 4,5-bisphosphate phosphodiesterase beta-1 isoform X1 [K05858; EC 3.1.4.11]
- CREB1 (102141699): cyclic AMP-responsive element-binding protein 1 isoform X2 [K05870]
- ADCY1 (102147015): adenylate cyclase type 1 isoform X1 [K08041; EC 4.6.1.1]
- ADCY2 (102130114): adenylate cyclase type 2 [K08042; EC 4.6.1.1]
- ADCY3 (101925741): adenylate cyclase type 3 isoform X3 [K08043; EC 4.6.1.1]
- ADCY4 (102123837): adenylate cyclase type 4 isoform X1 [K08044; EC 4.6.1.1]
- ADCY5 (102135142): adenylate cyclase type 5 isoform X1 [K08045; EC 4.6.1.1]
- ADCY6 (102116122): adenylate cyclase type 6 [K08046; EC 4.6.1.1]
- ADCY7 (102125718): adenylate cyclase type 7 isoform X1 [K08047; EC 4.6.1.1]
- ADCY8 (102144854): adenylate cyclase type 8 isoform X1 [K08048; EC 4.6.1.1]
- ADCY9 (102135923): adenylate cyclase type 9 isoform X1 [K08049; EC 4.6.1.1]
- NR5A1 (102141344): steroidogenic factor 1 [K08560]
- NR0B1 (102135301): nuclear receptor subfamily 0 group B member 1 [K08562]
- CREB5 (102123367): cyclic AMP-responsive element-binding protein 5 isoform X1 [K09047]
- CREB3L4 (102134095): cyclic AMP-responsive element-binding protein 3-like protein 4 isoform X2 [K09048]
- CREB3L3 (102136437): cyclic AMP-responsive element-binding protein 3-like protein 3 isoform X1 [K09048]
- CREB3 (102139679): cyclic AMP-responsive element-binding protein 3 [K09048]
- CREB3L1 (102142378): cyclic AMP-responsive element-binding protein 3-like protein 1 [K09048]
- CREB3L2 (102146405): cyclic AMP-responsive element-binding protein 3-like protein 2 isoform X1 [K09048]
- ATF6B (102129446): cyclic AMP-dependent transcription factor ATF-6 beta isoform X1 [K09049]
- PBX1 (102132310): pre-B-cell leukemia transcription factor 1 isoform X6 [K09355]
- AGT (101926221): angiotensinogen isoform X1 [K09821]
- LDLR (102127361): low-density lipoprotein receptor isoform X1 [K12473]
- SCARB1 (102141434): scavenger receptor class B member 1 isoform X4 [K13885]
- NCEH1 (101867255): neutral cholesterol ester hydrolase 1 isoform X1 [K14349; EC 3.1.1.-]
- ORAI1 (102129315): calcium release-activated calcium channel protein 1 [K16056]
- STAR (102132972): steroidogenic acute regulatory protein, mitochondrial [K16931]
- PDE8A (101926266): high affinity cAMP-specific and IBMX-insensitive 3',5'-cyclic phosphodiesterase 8A isoform X1 [K18437; EC 3.1.4.53]
- PDE8B (102138645): high affinity cAMP-specific and IBMX-insensitive 3',5'-cyclic phosphodiesterase 8B isoform X1 [K18437; EC 3.1.4.53]
- MRAP (102115085): melanocortin-2 receptor accessory protein [K22398]
